Protein biosynthesis > organelle machinery > mitochondrial ribosome > large ribosomal subunit proteome > component mtRPL33
Brassica napus, MapMan bin assignment (PLAZA 5.0)

Identifier: 17.7.1.1.28
Parent bin: Protein biosynthesis > organelle machinery > mitochondrial ribosome > large ribosomal subunit proteome

Genes assigned to this bin (4):
- A03p09130
- A10p20820
- C03p10660
- C09p57700
